UDP-N-acetyl-alpha-D-glucosamine biosynthesis in Streptomyces roseus

Class: Nucleotide-sugar biosynthesis. Proteins placed by automatic annotation (unreviewed entries).

Sub-pathway: UDP-N-acetyl-alpha-D-glucosamine from N-acetyl-alpha-D-glucosamine 1-phosphate
Step 1 of 1: UDP-N-acetylglucosamine diphosphorylase (EC 2.7.7.23); glucosamine-1-phosphate N-acetyltransferase (EC 2.3.1.157). Genes: glmU (ACS04_25685, A0A0J6XLH4)
  N-acetyl-alpha-D-glucosamine 1-phosphate + UTP + H(+) = UDP-N-acetyl-alpha-D-glucosamine + diphosphate [RHEA:13509]
  alpha-D-glucosamine 1-phosphate + acetyl-CoA = N-acetyl-alpha-D-glucosamine 1-phosphate + CoA + H(+) [RHEA:13725]
